Histidine metabolism in Aliivibrio finisterrensis
Subsystem of Aliivibrio_finisterrensis_MAG_02__testmultiplegenomes_RAST_fbamodel_SEED_model (TheMEMOLab/SalmonMicrobialGenomeAtlas_SMGA), a genome-scale metabolic model of Aliivibrio finisterrensis. It holds 13 reactions and 14 genes.
The model file names no subsystems; reactions are grouped by the subsystem or pathway that their identifiers have in BiGG, VMH, KEGG or MetaCyc, so a group may be only a fragment of its pathway.

- 2-Oxoglutarate + L-histidinol-phosphate ⇌ L-Glutamate + imidazole acetol-phosphate in the cytosol_0. 5-Amino-2-oxopentanoate:2-oxoglutarate aminotransferase (EC 2.6.1.9), encoded by Aliivibrio_finisterrensis_MAG_02__testmultiplegenomes.RAST.CDS.2554.
- ATP + PRPP → PPi + H+ + Phosphoribosyl-ATP in the cytosol_0. 1 5 phospho D ribosyl ATP diphosphate phospho alpha D ribosyl transferase (EC 2.4.2.17), encoded by Aliivibrio_finisterrensis_MAG_02__testmultiplegenomes.RAST.CDS.2552.
- H2O + Phosphoribosyl-ATP → PPi + 2 H+ + Phosphoribosyl-AMP in the cytosol_0. Phosphoribosyl-ATP pyrophosphohydrolase (EC 3.6.1.31), encoded by Aliivibrio_finisterrensis_MAG_02__testmultiplegenomes.RAST.CDS.2559.
- H2O + Phosphoribosyl-AMP ⇌ phosphoribosylformiminoaicar-phosphate in the cytosol_0. 1-(5-phospho-D-ribosyl)-AMP 1,6-hydrolase (EC 3.5.4.19), encoded by Aliivibrio_finisterrensis_MAG_02__testmultiplegenomes.RAST.CDS.2559.
- H+ + phosphoribosylformiminoaicar-phosphate ⇌ phosphoribulosylformimino-AICAR-phosphate in the cytosol_0. N 5 Phospho D ribosylformimino 5 amino 1 5 phospho D ribosyl 4 imidazolecarboxamide ketol isomerase (EC 5.3.1.16), encoded by Aliivibrio_finisterrensis_MAG_02__testmultiplegenomes.RAST.CDS.2557.
- L-Glutamine + phosphoribulosylformimino-AICAR-phosphate → L-Glutamate + 2 H+ + D-erythro-imidazol-glycerol-phosphate + AICAR in the cytosol_0. Imidazole-glycerol-3-phosphate synthase (EC 2.4.2.-, 4.1.3.-, 4.3.2.10), encoded by Aliivibrio_finisterrensis_MAG_02__testmultiplegenomes.RAST.CDS.2556 or Aliivibrio_finisterrensis_MAG_02__testmultiplegenomes.RAST.CDS.2558.
- D-erythro-imidazol-glycerol-phosphate → H2O + imidazole acetol-phosphate in the cytosol_0. D-erythro-1-(Imidazol-4-yl)glycerol 3-phosphate hydro-lyase (EC 4.2.1.19), encoded by Aliivibrio_finisterrensis_MAG_02__testmultiplegenomes.RAST.CDS.2555.
- H2O + L-histidinol-phosphate → Phosphate + L-Histidinol in the cytosol_0. L-Histidinol-phosphate phosphohydrolase (EC 3.1.3.15), encoded by Aliivibrio_finisterrensis_MAG_02__testmultiplegenomes.RAST.CDS.2555.
- NAD + L-Histidinol ⇌ NADH + H+ + L-Histidinal in the cytosol_0. L-Histidinol:NAD+ oxidoreductase (EC 1.1.1.23), encoded by Aliivibrio_finisterrensis_MAG_02__testmultiplegenomes.RAST.CDS.2553.
- H2O + NAD + L-Histidinal → NADH + 2 H+ + L-Histidine in the cytosol_0. L-Histidinal:NAD+ oxidoreductase (EC 1.1.1.23), encoded by Aliivibrio_finisterrensis_MAG_02__testmultiplegenomes.RAST.CDS.2553.
- L-Histidine → NH3 + Urocanate in the cytosol_0. L histidine ammonia lyase urocanate forming (EC 4.3.1.3), encoded by Aliivibrio_finisterrensis_MAG_02__testmultiplegenomes.RAST.CDS.560 or Aliivibrio_finisterrensis_MAG_02__testmultiplegenomes.RAST.CDS.86.
- H+ + 4-Imidazolone-5-propanoate ⇌ H2O + Urocanate in the cytosol_0. 4,5-Dihydro-4-oxo-5-imidazolepropanoate hydro-lyase (EC 4.2.1.49), encoded by Aliivibrio_finisterrensis_MAG_02__testmultiplegenomes.RAST.CDS.85.
- H2O + NAD + Imidazole acetaldehyde → NADH + 2 H+ + 4-Imidazoleacetate in the cytosol_0. Imidazole acetaldehyde:NAD+ oxidoreductase (EC 1.2.1.3), encoded by Aliivibrio_finisterrensis_MAG_02__testmultiplegenomes.RAST.CDS.2253 or Aliivibrio_finisterrensis_MAG_02__testmultiplegenomes.RAST.CDS.951 or Aliivibrio_finisterrensis_MAG_02__testmultiplegenomes.RAST.CDS.952.